Regulon: Vradi01g01730 targets
Species: Vigna radiata
Database: PlantRegMap
Method: promoter motif matches that lie in conserved elements or pass the FunTFBS conservation filter

Targets with a functional binding site (FunTFBS) (86):
Vradi0007s02130, Vradi0043s00260, Vradi0051s00610, Vradi0083s00810, Vradi0091s00180, Vradi0108s00180, Vradi0111s00350, Vradi0122s00220, Vradi0158s00550, Vradi0161s00280, Vradi0169s00220, Vradi0171s00280, Vradi01g00160, Vradi01g02960, Vradi01g11250, Vradi0261s00120, Vradi0269s00030, Vradi0282s00080, Vradi02g00230, Vradi02g01420, Vradi02g05260, Vradi02g06140, Vradi02g09080, Vradi02g09470, Vradi0350s00040,
Vradi0368s00070, Vradi0394s00040, Vradi03g02980, Vradi03g05210, Vradi03g08200, Vradi04g05100, Vradi04g05380, Vradi04g06350, Vradi05g01370, Vradi05g01380, Vradi05g02040, Vradi05g03400, Vradi05g04690, Vradi05g06550, Vradi05g10290, Vradi05g10770, Vradi05g12870, Vradi05g15860, Vradi05g18560, Vradi05g19100, Vradi05g19960, Vradi05g20620, Vradi05g21220, Vradi05g22090, Vradi06g11240,
Vradi06g14660, Vradi06g15180, Vradi07g00380, Vradi07g03040, Vradi07g14740, Vradi07g16660, Vradi07g16730, Vradi07g18250, Vradi07g18500, Vradi07g20250, Vradi07g20320, Vradi07g20700, Vradi07g20850, Vradi07g22080, Vradi07g24970, Vradi07g27710, Vradi07g29050, Vradi08g01440, Vradi08g05370, Vradi08g05960, Vradi08g07880, Vradi08g08800, Vradi08g16490, Vradi08g18140, Vradi08g18470,
Vradi09g01480, Vradi09g01550, Vradi09g04630, Vradi10g01770, Vradi10g04510, Vradi10g08340, Vradi10g10760, Vradi10g11450, Vradi10g11780, Vradi11g01840, Vradi11g05670

Targets with a motif in a conserved element (459):
Vradi0007s00640, Vradi0007s01870, Vradi0007s02610, Vradi0023s00370, Vradi0023s00880, Vradi0043s00200, Vradi0048s00720, Vradi0051s00450, Vradi0083s00340, Vradi0083s01010, Vradi0083s01100, Vradi0086s00400, Vradi0086s00440, Vradi0086s00520, Vradi0086s00590, Vradi0095s00160, Vradi0100s00240, Vradi0108s00150, Vradi0111s00290, Vradi0122s00110, Vradi0131s00040, Vradi0134s00400, Vradi0134s00540, Vradi0146s00090, Vradi0146s00140,
Vradi0153s00090, Vradi0153s00130, Vradi0155s00030, Vradi0158s00040, Vradi0158s00080, Vradi0158s00500, Vradi0160s00020, Vradi0160s00030, Vradi0160s00270, Vradi0161s00050, Vradi0161s00100, Vradi0161s00160, Vradi0171s00150, Vradi0179s00370, Vradi0183s00100, Vradi0184s00270, Vradi0184s00300, Vradi01g00710, Vradi01g01180, Vradi01g01560, Vradi01g01850, Vradi01g01920, Vradi01g02170, Vradi01g03570, Vradi01g04000,
Vradi01g04600, Vradi01g04850, Vradi01g05050, Vradi01g05890, Vradi01g06180, Vradi01g06570, Vradi01g06990, Vradi01g07080, Vradi01g07910, Vradi01g08440, Vradi01g08700, Vradi01g09030, Vradi01g09140, Vradi01g10380, Vradi01g10600, Vradi01g10700, Vradi01g10840, Vradi01g10940, Vradi01g11010, Vradi01g11240, Vradi01g12120, Vradi01g12190, Vradi01g12360, Vradi01g13720, Vradi01g13750,
Vradi0201s00100, Vradi0212s00050, Vradi0215s00060, Vradi0250s00010, Vradi0251s00050, Vradi0267s00100, Vradi0275s00140, Vradi0292s00180, Vradi02g00010, Vradi02g00050, Vradi02g00190, Vradi02g00630, Vradi02g00960, Vradi02g01810, Vradi02g01830, Vradi02g02190, Vradi02g03150, Vradi02g03360, Vradi02g03680, Vradi02g04120, Vradi02g04510, Vradi02g05250, Vradi02g05690, Vradi02g06630, Vradi02g07090,
Vradi02g07970, Vradi02g08230, Vradi02g08730, Vradi02g10080, Vradi02g10100, Vradi02g10580, Vradi02g10710, Vradi02g12900, Vradi02g13280, Vradi02g13850, Vradi02g13920, Vradi02g14400, Vradi0300s00040, Vradi0303s00040, Vradi0307s00100, Vradi0307s00130, Vradi0315s00230, Vradi0321s00060, Vradi0335s00050, Vradi0348s00020, Vradi0374s00020, Vradi0382s00040, Vradi0386s00060, Vradi03g00690, Vradi03g01110,
Vradi03g02600, Vradi03g03190, Vradi03g03320, Vradi03g03460, Vradi03g03800, Vradi03g04720, Vradi03g04760, Vradi03g04770, Vradi03g05170, Vradi03g05280, Vradi03g05300, Vradi03g07110, Vradi03g07210, Vradi03g08730, Vradi03g09200, Vradi03g09430, Vradi03g09590, Vradi03g10200, Vradi03g10300, Vradi0409s00040, Vradi0410s00030, Vradi0421s00080, Vradi0437s00020, Vradi04g00390, Vradi04g00970,
Vradi04g01280, Vradi04g01310, Vradi04g01520, Vradi04g01580, Vradi04g01930, Vradi04g01960, Vradi04g02160, Vradi04g02260, Vradi04g02760, Vradi04g02920, Vradi04g03000, Vradi04g03270, Vradi04g03470, Vradi04g03670, Vradi04g05230, Vradi04g06460, Vradi04g06940, Vradi04g07160, Vradi04g07410, Vradi04g08110, Vradi04g08740, Vradi04g10830, Vradi04g11250, Vradi04g11400, Vradi04g11410,
Vradi0505s00010, Vradi0506s00020, Vradi05g00770, Vradi05g00880, Vradi05g00890, Vradi05g01300, Vradi05g01750, Vradi05g02440, Vradi05g02540, Vradi05g02760, Vradi05g03040, Vradi05g03320, Vradi05g03550, Vradi05g04110, Vradi05g04150, Vradi05g04620, Vradi05g04710, Vradi05g05010, Vradi05g05510, Vradi05g05740, Vradi05g05850, Vradi05g06200, Vradi05g07100, Vradi05g07300, Vradi05g07590,
Vradi05g07600, Vradi05g07750, Vradi05g08100, Vradi05g08170, Vradi05g08190, Vradi05g08200, Vradi05g08450, Vradi05g08630, Vradi05g08930, Vradi05g10340, Vradi05g10390, Vradi05g10820, Vradi05g11710, Vradi05g12580, Vradi05g12720, Vradi05g13270, Vradi05g13860, Vradi05g14090, Vradi05g14200, Vradi05g14380, Vradi05g14630, Vradi05g14640, Vradi05g15890, Vradi05g16030, Vradi05g16490,
Vradi05g16800, Vradi05g16850, Vradi05g17010, Vradi05g17670, Vradi05g18190, Vradi05g18490, Vradi05g18530, Vradi05g18970, Vradi05g20040, Vradi05g20350, Vradi05g20970, Vradi05g21110, Vradi05g22020, Vradi05g22650, Vradi06g00240, Vradi06g01280, Vradi06g01340, Vradi06g01510, Vradi06g02280, Vradi06g03570, Vradi06g04090, Vradi06g04420, Vradi06g04750, Vradi06g04830, Vradi06g05320,
Vradi06g05390, Vradi06g05600, Vradi06g05850, Vradi06g05860, Vradi06g06030, Vradi06g06370, Vradi06g07840, Vradi06g08410, Vradi06g09680, Vradi06g09860, Vradi06g11780, Vradi06g11950, Vradi06g13850, Vradi06g14360, Vradi06g14370, Vradi06g15050, Vradi06g15840, Vradi06g16620, Vradi07g00100, Vradi07g01500, Vradi07g01520, Vradi07g03290, Vradi07g05690, Vradi07g05730, Vradi07g09280,
Vradi07g09880, Vradi07g10480, Vradi07g10700, Vradi07g11070, Vradi07g11200, Vradi07g11270, Vradi07g11540, Vradi07g12400, Vradi07g12620, Vradi07g13260, Vradi07g14180, Vradi07g14660, Vradi07g14960, Vradi07g15230, Vradi07g15370, Vradi07g16080, Vradi07g16180, Vradi07g16530, Vradi07g17060, Vradi07g17330, Vradi07g17800, Vradi07g18390, Vradi07g18700, Vradi07g19010, Vradi07g19390,
Vradi07g19910, Vradi07g20220, Vradi07g20910, Vradi07g21490, Vradi07g22000, Vradi07g22240, Vradi07g22380, Vradi07g22530, Vradi07g22650, Vradi07g22670, Vradi07g22680, Vradi07g23540, Vradi07g23850, Vradi07g24450, Vradi07g24750, Vradi07g25900, Vradi07g26140, Vradi07g26260, Vradi07g26670, Vradi07g27240, Vradi07g27900, Vradi07g28720, Vradi07g28960, Vradi07g29240, Vradi07g29740,
Vradi07g29850, Vradi07g30440, Vradi07g30820, Vradi07g31110, Vradi07g31170, Vradi08g00100, Vradi08g01000, Vradi08g01290, Vradi08g01500, Vradi08g01540, Vradi08g01680, Vradi08g02430, Vradi08g02520, Vradi08g03460, Vradi08g05150, Vradi08g05220, Vradi08g08260, Vradi08g09840, Vradi08g09910, Vradi08g10800, Vradi08g11500, Vradi08g11580, Vradi08g11810, Vradi08g11970, Vradi08g12690,
Vradi08g12730, Vradi08g12840, Vradi08g13220, Vradi08g13730, Vradi08g14470, Vradi08g15290, Vradi08g15330, Vradi08g15770, Vradi08g16260, Vradi08g16460, Vradi08g16860, Vradi08g16940, Vradi08g17210, Vradi08g17280, Vradi08g17330, Vradi08g18410, Vradi08g18430, Vradi08g19310, Vradi08g20380, Vradi08g20660, Vradi08g20900, Vradi08g21020, Vradi08g21470, Vradi08g23240, Vradi09g00620,
Vradi09g01210, Vradi09g01580, Vradi09g01930, Vradi09g02500, Vradi09g02670, Vradi09g02810, Vradi09g03680, Vradi09g04400, Vradi09g04460, Vradi09g05080, Vradi09g06130, Vradi09g06910, Vradi09g06950, Vradi09g07320, Vradi09g07760, Vradi09g08280, Vradi09g08530, Vradi09g09210, Vradi10g00080, Vradi10g00530, Vradi10g01190, Vradi10g01250, Vradi10g02210, Vradi10g02930, Vradi10g03240,
Vradi10g03650, Vradi10g03950, Vradi10g04910, Vradi10g05370, Vradi10g05550, Vradi10g05590, Vradi10g06090, Vradi10g06470, Vradi10g07270, Vradi10g07350, Vradi10g07640, Vradi10g07810, Vradi10g08020, Vradi10g08160, Vradi10g08270, Vradi10g08580, Vradi10g09180, Vradi10g09710, Vradi10g09780, Vradi10g10110, Vradi10g10550, Vradi10g10750, Vradi10g11190, Vradi10g12060, Vradi10g12820,
Vradi10g13340, Vradi10g13500, Vradi11g00180, Vradi11g00940, Vradi11g01770, Vradi11g02570, Vradi11g02640, Vradi11g02830, Vradi11g02840, Vradi11g03620, Vradi11g03700, Vradi11g03710, Vradi11g03720, Vradi11g03740, Vradi11g03910, Vradi11g04060, Vradi11g04350, Vradi11g04530, Vradi11g04660, Vradi11g04880, Vradi11g06190, Vradi11g06490, Vradi11g06520, Vradi11g07310, Vradi11g07510,
Vradi11g08750, Vradi11g08780, Vradi11g08800, Vradi11g08870, Vradi11g09940, Vradi11g10400, Vradi11g11040, Vradi11g11090, Vradi11g11680
